L-proline biosynthesis in Auraticoccus monumenti

Class: Amino-acid biosynthesis. Proteins placed by automatic annotation (unreviewed entries).

Sub-pathway: L-glutamate 5-semialdehyde from L-glutamate
Step 1 of 2: glutamate 5-kinase (EC 2.7.2.11). Genes: proB (SAMN04489747_4003, A0A1G7EPE7)
  L-glutamate + ATP = L-glutamyl 5-phosphate + ADP [RHEA:14877]
Step 2 of 2: glutamate-5-semialdehyde dehydrogenase (EC 1.2.1.41). Genes: proA (SAMN04489747_3991, A0A1G7EMN1)
  L-glutamate 5-semialdehyde + phosphate + NADP(+) = L-glutamyl 5-phosphate + NADPH + H(+) [RHEA:19541]

Sub-pathway: L-proline from L-glutamate 5-semialdehyde
Step 1 of 1: pyrroline-5-carboxylate reductase (EC 1.5.1.2). Genes: proC (SAMN04489747_0072, A0A1G6RMZ9)
  L-proline + NAD(+) = (S)-1-pyrroline-5-carboxylate + NADH + 2 H(+) [RHEA:14105]
  L-proline + NADP(+) = (S)-1-pyrroline-5-carboxylate + NADPH + 2 H(+) [RHEA:14109]
